# Vibrio cholerae infection - Vibrio crassostreae
KEGG pathway vcra05110
Organism: Vibrio crassostreae (Prokaryotes > Bacteria > other Gammaproteobacteria > Vibrio)
Projected from a reference pathway through KEGG orthologs, so not all of it need apply to this organism.
Class: Human Diseases > Infectious disease: bacterial

[Genes]
* IS519_00895: M4 family metallopeptidase [K08604; EC 3.4.24.25]
* IS519_16885: M4 family metallopeptidase [K08604; EC 3.4.24.25]
* IS519_01715: zonular occludens toxin [K10954]
* gbpA (IS519_03200): N-acetylglucosamine-binding protein A [K21712]
* gbpA (IS519_23345): N-acetylglucosamine-binding protein A [K21712]
